MapMan bin: Vesicle trafficking > exocytic trafficking > Exocyst complex > component SEC10
Species: Petunia axillaris
Database: MapMan bin assignment (PLAZA 5.0)
Identifier: 22.5.1.6
Parent bin: Vesicle trafficking > exocytic trafficking > Exocyst complex

Genes assigned to this bin (2):
- Peaxi162Scf00073g02118
- Peaxi162Scf00154g00427
